# Cellular respiration > pyruvate oxidation > mitochondrial pyruvate dehydrogenase complex > regulation > pyruvate dehydrogenase kinase

Organism: Arabidopsis thaliana
Source: MapMan bin assignment (MapMan store resource 532)

Genes assigned to this bin (1):
- PDK (pyruvate dehydrogenase kinase)

Identifier: 2.2.1.4.1
Parent bin: Cellular respiration > pyruvate oxidation > mitochondrial pyruvate dehydrogenase complex > regulation
